Organism: Musa acuminata
Source: MapMan bin assignment (PLAZA 5.0)

Genes assigned to this bin (2):
- Ma04_g30770
- Ma02_g16430

MapMan bin: Protein biosynthesis > organelle machinery > plastidial ribosome > small ribosomal subunit proteome > component psRPS13 or mtRPS13
Identifier: 17.7.2.2.13
Parent bin: Protein biosynthesis > organelle machinery > plastidial ribosome > small ribosomal subunit proteome
